# Ribosome - Corynebacterium tuberculostearicum
KEGG pathway ctub03010
Organism: Corynebacterium tuberculostearicum (Prokaryotes > Bacteria > Actinomycetota > Corynebacterium)
The steps and any description are KEGG's general ones. This genome's genes are matched to them by orthology.
Class: Genetic Information Processing > Translation

Genes
  rpsA (I6I74_10565): 30S ribosomal protein S1 [K02945]
  rpsB (I6I74_00835): 30S ribosomal protein S2 [K02967]
  rpsC (I6I74_07100): 30S ribosomal protein S3 [K02982]
  rpsD (I6I74_07295): 30S ribosomal protein S4 [K02986]
  rpsE (I6I74_07220): 30S ribosomal protein S5 [K02988]
  rpsF (I6I74_04850): 30S ribosomal protein S6 [K02990]
  rpsG (I6I74_06995): 30S ribosomal protein S7 [K02992]
  rpsH (I6I74_07205): 30S ribosomal protein S8 [K02994]
  rpsI (I6I74_07355): 30S ribosomal protein S9 [K02996]
  rpsJ (I6I74_07065): 30S ribosomal protein S10 [K02946]
  rpsK (I6I74_07290): 30S ribosomal protein S11 [K02948]
  I6I74_06990: 30S ribosomal protein S12 [K02950]
  rpsM (I6I74_07285): 30S ribosomal protein S13 [K02952]
  rpsN (I6I74_08860): 30S ribosomal protein S14 [K02954]
  rpsO (I6I74_00610): 30S ribosomal protein S15 [K02956]
  rpsP (I6I74_00925): 30S ribosomal protein S16 [K02959]
  rpsQ (I6I74_07115): 30S ribosomal protein S17 [K02961]
  I6I74_08855: 30S ribosomal protein S18 [K02963]
  rpsS (I6I74_07090): 30S ribosomal protein S19 [K02965]
  rpsT (I6I74_02455): 30S ribosomal protein S20 [K02968]
  rplA (I6I74_06905): 50S ribosomal protein L1 [K02863]
  rplB (I6I74_07085): 50S ribosomal protein L2 [K02886]
  rplC (I6I74_07070): 50S ribosomal protein L3 [K02906]
  rplD (I6I74_07075): 50S ribosomal protein L4 [K02926]
  rplE (I6I74_07180): 50S ribosomal protein L5 [K02931]
  rplF (I6I74_07210): 50S ribosomal protein L6 [K02933]
  rplL (I6I74_06935): 50S ribosomal protein L7/L12 [K02935]
  rplI (I6I74_04860): 50S ribosomal protein L9 [K02939]
  rplJ (I6I74_06930): 50S ribosomal protein L10 [K02864]
  rplK (I6I74_06900): 50S ribosomal protein L11 [K02867]
  rplM (I6I74_07350): 50S ribosomal protein L13 [K02871]
  rplN (I6I74_07170): 50S ribosomal protein L14 [K02874]
  rplO (I6I74_07230): 50S ribosomal protein L15 [K02876]
  rplP (I6I74_07105): 50S ribosomal protein L16 [K02878]
  rplQ (I6I74_07305): 50S ribosomal protein L17 [K02879]
  rplR (I6I74_07215): 50S ribosomal protein L18 [K02881]
  rplS (I6I74_00885): 50S ribosomal protein L19 [K02884]
  rplT (I6I74_10640): 50S ribosomal protein L20 [K02887]
  rplU (I6I74_02550): 50S ribosomal protein L21 [K02888]
  rplV (I6I74_07095): 50S ribosomal protein L22 [K02890]
  rplW (I6I74_07080): 50S ribosomal protein L23 [K02892]
  rplX (I6I74_07175): 50S ribosomal protein L24 [K02895]
  I6I74_09240: 50S ribosomal protein L25/general stress protein Ctc [K02897]
  rpmA (I6I74_02545): 50S ribosomal protein L27 [K02899]
  rpmB (I6I74_08870): 50S ribosomal protein L28 [K02902]
  I6I74_07110: 50S ribosomal protein L29 [K02904]
  rpmD (I6I74_07225): 50S ribosomal protein L30 [K02907]
  I6I74_08875: type B 50S ribosomal protein L31 [K02909]
  rpmF (I6I74_08880): 50S ribosomal protein L32 [K02911]
  rpmG (I6I74_08865): 50S ribosomal protein L33 [K02913]
  rpmH (I6I74_05215): 50S ribosomal protein L34 [K02914]
  rpmI (I6I74_10635): 50S ribosomal protein L35 [K02916]
  ykgO (I6I74_03050): type B 50S ribosomal protein L36 [K02919]
  I6I74_08520: 16S ribosomal RNA [K01977]
  I6I74_04915: 16S ribosomal RNA [K01977]
  I6I74_03180: 16S ribosomal RNA [K01977]
  I6I74_04920: 23S ribosomal RNA [K01980]
  I6I74_10715: 23S ribosomal RNA [K01980]
  I6I74_08525: 23S ribosomal RNA [K01980]
  I6I74_03175: 23S ribosomal RNA [K01980]
  rrf (I6I74_03170): 5S ribosomal RNA [K01985]
